One subsystem of EMBL GEMs Corynebacterium lipophiloflavum DSM 44291, a genome-scale metabolic model of Corynebacterium lipophiloflavum DSM 44291: 12 reactions and 13 genes.
The model file names no subsystems; reactions are grouped by the subsystem or pathway that their identifiers have in BiGG, VMH, KEGG or MetaCyc, so a group may be only a fragment of its pathway.

- L-Aspartate + ATP ⇌ 4-Phospho-L-aspartate + ADP in the cytosol. Aspartate kinase (EC 2.7.2.4), encoded by WP_006839266.1.
- L-Aspartate 4-semialdehyde + Nicotinamide adenine dinucleotide phosphate + Phosphate ⇌ 4-Phospho-L-aspartate + H+ + Nicotinamide adenine dinucleotide phosphate - reduced in the cytosol. Aspartate-semialdehyde dehydrogenase (EC 1.2.1.11), encoded by WP_040422135.1.
- L-Homoserine + Nicotinamide adenine dinucleotide phosphate ⇌ L-Aspartate 4-semialdehyde + H+ + Nicotinamide adenine dinucleotide phosphate - reduced in the cytosol. Homoserine dehydrogenase (NADPH) (EC 1.1.1.3), encoded by WP_006840791.1.
- L-Aspartate 4-semialdehyde + Pyruvate → 2,3-Dihydrodipicolinate + H+ + 2 H2O in the cytosol. Dihydrodipicolinate synthase, encoded by WP_040422545.1.
- 2,3-Dihydrodipicolinate + H+ + Nicotinamide adenine dinucleotide phosphate - reduced → Nicotinamide adenine dinucleotide phosphate + 2,3,4,5-Tetrahydrodipicolinate in the cytosol. Dihydrodipicolinate reductase (NADPH) (EC 1.3.1.26), encoded by WP_006840104.1.
- H2O + Succinyl-CoA + 2,3,4,5-Tetrahydrodipicolinate → Coenzyme A + N-Succinyl-2-L-amino-6-oxoheptanedioate in the cytosol. Tetrahydrodipicolinate succinylase (EC 2.3.1.117), encoded by WP_006840709.1.
- 2-Oxoglutarate + N-Succinyl-LL-2,6-diaminoheptanedioate ⇌ L-Glutamate + N-Succinyl-2-L-amino-6-oxoheptanedioate in the cytosol. Succinyldiaminopimelate transaminase (EC 2.6.1.17), encoded by WP_006840711.1.
- ATP + L-Homoserine → ADP + H+ + O-Phospho-L-homoserine in the cytosol. Homoserine kinase (EC 2.7.1.39), encoded by WP_006840792.1.
- H2O + O-Phospho-L-homoserine → Phosphate + L-Threonine in the cytosol. Threonine synthase (EC 4.2.3.1), encoded by WP_006839894.1.
- H2O + N-Succinyl-LL-2,6-diaminoheptanedioate → LL-2,6-Diaminoheptanedioate + Succinate in the cytosol. Succinyl-diaminopimelate desuccinylase (EC 3.5.1.18), encoded by WP_006839119.1 or WP_006840705.1.
- LL-2,6-Diaminoheptanedioate ⇌ Meso-2,6-Diaminoheptanedioate in the cytosol. Diaminopimelate epimerase (EC 5.1.1.7), encoded by WP_040422728.1.
- Meso-2,6-Diaminoheptanedioate + H+ → CO2 + L-Lysine in the cytosol. Diaminopimelate decarboxylase (EC 4.1.1.20), encoded by WP_006840790.1.

Subsystem: Threonine and Lysine Metabolism